# Protein homeostasis > ubiquitin-proteasome system > 26S proteasome > 20S core particle > beta-type components > component beta type-2

Organism: Vaccinium macrocarpon
Source: MapMan bin assignment (PLAZA 5.0)

Genes assigned to this bin (2):
- vmacro04664
- vmacro16167

Identifier: 19.2.5.1.2.2
Parent bin: Protein homeostasis > ubiquitin-proteasome system > 26S proteasome > 20S core particle > beta-type components
